Monobactam biosynthesis - Arthrobacter sunyaminii
KEGG pathway asun00261
Organism: Arthrobacter sunyaminii (Prokaryotes > Bacteria > Actinomycetota > Arthrobacter)
Derived from the reference map by orthology, which does not show that the pathway is active here.
Class: Metabolism > Biosynthesis of other secondary metabolites

Monobactams are beta-lactam antibiotics containing a monocyclic beta-lactam nucleus, which is structurally different from penicillin and cephalosporin core structures with another fused ring. This diagram shows biosynthesis of nocardicin A, a naturally occurring monobactam, via the pentapeptide formed by condensation of L-4-hydroxyphenylglycine (L-pHPG), L-arginine and L-serine. Other naturally occurring monobactams are also shown but the biosynthetic pathway is not yet fully characterized. Sulfazecin and other 3-aminomonobactamic acid derivatives are derived from serine or threonine, and tabtoxinine-beta-lactam is a phytotoxin. Aztreonam, a synthetic monobactam originally isolated as SQ 26,180 from Chromobacterium violaceum, is the first clinically used monobactam.

## Reactions
- L-Aspartate => 4-Phospho-L-aspartate. ATP + L-Aspartate <=> ADP + 4-Phospho-L-aspartate (R00480, EC 2.7.2.4). Catalysed by aspartate kinase: KG104_01115.
- Pyruvate + L-Aspartate 4-semialdehyde => (2S,4S)-4-Hydroxy-2,3,4,5-tetrahydrodipicolinate. L-Aspartate 4-semialdehyde + Pyruvate <=> (2S,4S)-4-Hydroxy-2,3,4,5-tetrahydrodipicolinate + H2O (R10147, EC 4.3.3.7). Catalysed by 4-hydroxy-tetrahydrodipicolinate synthase: KG104_03070, dapA (KG104_06180), KG104_16920, KG104_17605.
- (2S,4S)-4-Hydroxy-2,3,4,5-tetrahydrodipicolinate => 2,3,4,5-Tetrahydrodipicolinate. 2,3,4,5-Tetrahydrodipicolinate + NAD+ + H2O <=> (2S,4S)-4-Hydroxy-2,3,4,5-tetrahydrodipicolinate + NADH + H+ (R04198, EC 1.17.1.8). Catalysed by 4-hydroxy-tetrahydrodipicolinate reductase: dapB (KG104_06165).
- (2S,4S)-4-Hydroxy-2,3,4,5-tetrahydrodipicolinate => 2,3,4,5-Tetrahydrodipicolinate. 2,3,4,5-Tetrahydrodipicolinate + NADP+ + H2O <=> (2S,4S)-4-Hydroxy-2,3,4,5-tetrahydrodipicolinate + NADPH + H+ (R04199, EC 1.17.1.8). Catalysed by 4-hydroxy-tetrahydrodipicolinate reductase: dapB.

## Other genes on the map
- asd (KG104_14610): aspartate-semialdehyde dehydrogenase [K00133; EC 1.2.1.11]

## Compounds on the reference map, across all species
S-Adenosyl-L-methionine; Pyruvate; L-Aspartate; Sulfate; L-Arginine; L-Serine; L-Tyrosine; L-Threonine; Adenylyl sulfate; L-Aspartate 4-semialdehyde; Isonocardicin A; 3-(4-Hydroxyphenyl)pyruvate; Nocardicin E; Nocardicin A; 4-Phospho-L-aspartate; (S)-4-Hydroxymandelate; 4-Hydroxyphenylglyoxylate; 2,3,4,5-Tetrahydrodipicolinate; N-Acetyl-L-2-amino-6-oxopimelate; L-4-Hydroxyphenylglycine; SQ 26180; Nocardicin C; Isonocardicin C; Nocardicin G; (2S,4S)-4-Hydroxy-2,3,4,5-tetrahydrodipicolinate; C20911; C20912; C20913; C20914; C20915; C20916; Tabtoxin; Tabtoxinine-beta-lactam; Isotabtoxin; Tabtoxinine-delta-lactam; N1-Acetyl-tabtoxinine-beta-lactam; Sulfazecin; MM 42842; 3alpha-Hydroxy-3-aminoacylmonobactamic acid

## Related pathways
- Alanine, aspartate and glutamate metabolism; Glycine, serine and threonine metabolism; Lysine biosynthesis; Phenylalanine, tyrosine and tryptophan biosynthesis
